Organism: Pontimonas salivibrio. Proteins placed by automatic annotation (unreviewed entries).

Sub-pathway: L-homocysteine from S-adenosyl-L-homocysteine
Step 1 of 1: adenosylhomocysteinase (EC 3.13.2.1). Genes: ahcY (C3B54_111615, A0A2L2BSD1)
  S-adenosyl-L-homocysteine + H2O = L-homocysteine + adenosine [RHEA:21708]

Pathway: L-homocysteine biosynthesis (amino-acid biosynthesis) in Pontimonas salivibrio.
